23S rRNA modification in Peteryoungia desertarenae ADMK78

Genome GCF_005860795.2 (Alphaproteobacteria); 6 of 12 orthologous groups present.

- RlmE, 23S rRNA U2552 (ribose-2'-O)-methylase RlmE/FtsJ (COG0293; EC 2.1.1.166): FE840_RS07895 (WP_138285398.1, 255 aa)
- RlmH, 23S rRNA pseudoU1915 N3-methylase RlmH (COG1576; EC 2.1.1.177): FE840_RS03895 (WP_138287036.1, 160 aa)
- RlmJ, 23S rRNA A2030 N6-methylase RlmJ (COG2961; EC 2.1.1.266): FE840_RS11010 (WP_138289048.1, 287 aa)
- RlmK, 23S rRNA G2069 N7-methylase RlmK or C1962 C5-methylase RlmI (COG1092; EC 2.1.1.264): FE840_RS06360 (WP_138285676.1, 379 aa)
- RlmN, 23S rRNA A2503 and tRNA A37 adenine C2-methylase RlmN (COG0820; EC 2.1.1.192): FE840_RS03485 (WP_138287162.1, 412 aa)
- RluA, 23S rRNA- or tRNA-specific pseudouridine synthase RluA (COG0564; EC 5.4.99.28;EC 5.4.99.29): FE840_RS14355 (WP_138286179.1, 330 aa), FE840_RS17070 (WP_138287819.1, 342 aa)
Not found in this genome: RlmF (COG3129), RlmL (COG0116), RlmM (COG2933), RlhA (COG0826), MrnC (COG1939), YhaM (COG3481)
